Regulon: WALNUT_00016655 targets
Species: Juglans regia
Database: PlantRegMap
Method: promoter scan with the factor's binding motif, no further support

Genes with the motif in their promoter (149):
WALNUT_00002812, WALNUT_00018960, WALNUT_00027648, WALNUT_00000424, WALNUT_00010332, WALNUT_00023601, WALNUT_00013885, WALNUT_00017477, WALNUT_00022054, WALNUT_00006503, WALNUT_00028442, WALNUT_00022583, WALNUT_00004175, WALNUT_00005816, WALNUT_00016103, WALNUT_00024660, WALNUT_00006250, WALNUT_00010582, WALNUT_00001786, WALNUT_00021504, WALNUT_00000587, WALNUT_00032219, WALNUT_00026503, WALNUT_00025287, WALNUT_00014880,
WALNUT_00016928, WALNUT_00007904, WALNUT_00002125, WALNUT_00008889, WALNUT_00032173, WALNUT_00018388, WALNUT_00008839, WALNUT_00005814, WALNUT_00017646, WALNUT_00012661, WALNUT_00016510, WALNUT_00006922, WALNUT_00002448, WALNUT_00021795, WALNUT_00015403, WALNUT_00006204, WALNUT_00028181, WALNUT_00010668, WALNUT_00004663, WALNUT_00011465, WALNUT_00030727, WALNUT_00019183, WALNUT_00018093, WALNUT_00019873, WALNUT_00029510,
WALNUT_00005039, WALNUT_00026595, WALNUT_00019591, WALNUT_00029953, WALNUT_00016094, WALNUT_00014494, WALNUT_00019133, WALNUT_00028150, WALNUT_00024126, WALNUT_00019668, WALNUT_00028185, WALNUT_00026090, WALNUT_00013165, WALNUT_00020850, WALNUT_00020506, WALNUT_00013514, WALNUT_00012902, WALNUT_00025134, WALNUT_00020214, WALNUT_00001164, WALNUT_00003328, WALNUT_00005042, WALNUT_00003949, WALNUT_00021931, WALNUT_00024397,
WALNUT_00009310, WALNUT_00031305, WALNUT_00015301, WALNUT_00003223, WALNUT_00011912, WALNUT_00008629, WALNUT_00023521, WALNUT_00025022, WALNUT_00021359, WALNUT_00016760, WALNUT_00001124, WALNUT_00005908, WALNUT_00018150, WALNUT_00029285, WALNUT_00007968, WALNUT_00029117, WALNUT_00002891, WALNUT_00004071, WALNUT_00026314, WALNUT_00006460, WALNUT_00009242, WALNUT_00013319, WALNUT_00021451, WALNUT_00014165, WALNUT_00016534,
WALNUT_00014255, WALNUT_00018542, WALNUT_00006760, WALNUT_00023292, WALNUT_00013010, WALNUT_00005975, WALNUT_00018383, WALNUT_00028700, WALNUT_00003779, WALNUT_00016160, WALNUT_00015309, WALNUT_00011820, WALNUT_00009349, WALNUT_00015151, WALNUT_00030873, WALNUT_00020284, WALNUT_00023741, WALNUT_00016019, WALNUT_00026044, WALNUT_00006658, WALNUT_00028377, WALNUT_00025196, WALNUT_00000426, WALNUT_00031272, WALNUT_00008532,
WALNUT_00028546, WALNUT_00011826, WALNUT_00005532, WALNUT_00011827, WALNUT_00014496, WALNUT_00024471, WALNUT_00005267, WALNUT_00027063, WALNUT_00004710, WALNUT_00005500, WALNUT_00013817, WALNUT_00016539, WALNUT_00030405, WALNUT_00023342, WALNUT_00002934, WALNUT_00006665, WALNUT_00031183, WALNUT_00007290, WALNUT_00032141, WALNUT_00012501, WALNUT_00011725, WALNUT_00028744, WALNUT_00027642, WALNUT_00016707
